Organism: Lonicera japonica
Source: MapMan bin assignment (PLAZA 5.0)

Genes assigned to this bin (1):
- Lj1A1228T73

MapMan bin: Lipid metabolism > glycerolipid biosynthesis > cardiolipin > cardiolipin synthase
Identifier: 5.2.8.1
Parent bin: Lipid metabolism > glycerolipid biosynthesis > cardiolipin
